Organism: Rattus norvegicus (translated from human by orthology)
Evidence: text mining, prediction, high-throughput screens or automatic expansion of pathway diagrams; not curated as such by hand

Text-mined or predicted regulation:
Hnf4a induces transcription of [this gene product] [ExTRI; PMID 11916906]
Transcription factors without a cited paper, each regulates transcription of [this gene product]: A0A8I5ZMQ8, Egr1, Esr1, Foxa1, Gata3, Tfap2c, Tp53 [PAZAR, DoRothEA confidence D]; A6ILF7, Ep300, Max, Usf2 [ENCODE-distal]

Target: A6I5R7
Identifier: A6I5R7